1,4-dihydroxy-2-naphthoate biosynthesis in Neiella litorisoli

Class: Quinol/quinone metabolism. Proteins placed by automatic annotation (unreviewed entries).

Sub-pathway: 1,4-dihydroxy-2-naphthoate from chorismate
Step 1 of 7: isochorismate synthase (EC 5.4.4.2). Genes: menF (IC617_18100, A0A8J6QL04)
  chorismate = isochorismate [RHEA:18985]
Step 2 of 7: 2-succinyl-5-enolpyruvyl-6-hydroxy-3-cyclohexene-1-carboxylic-acid synthase (EC 2.2.1.9). Genes: menD (IC617_18105, A0A8J6QL64)
  isochorismate + 2-oxoglutarate + H(+) = 5-enolpyruvoyl-6-hydroxy-2-succinyl-cyclohex-3-ene-1-carboxylate + CO2 [RHEA:25593]
Step 6 of 7: 1,4-dihydroxy-2-naphthoyl-CoA synthase (EC 4.1.3.36). Genes: menB (IC617_18115, A0A8J6QNK8)
  2-succinylbenzoyl-CoA + H(+) = 1,4-dihydroxy-2-naphthoyl-CoA + H2O [RHEA:26562]
